Urea cycle in Sporisorium reilianum SRZ2

Class: Nitrogen metabolism. Proteins placed by automatic annotation (unreviewed entries).

Sub-pathway: L-ornithine and urea from L-arginine
Step 1 of 1: arginase (EC 3.5.3.1). Genes: sr15821 (E6ZQ49)
  L-arginine + H2O = urea + L-ornithine [RHEA:20569]
